Quorum sensing - Chelativorans sp. AA-79
KEGG pathway chea02024
Organism: Chelativorans sp. AA-79 (Prokaryotes > Bacteria > Alphaproteobacteria > Chelativorans)
Projected from a reference pathway through KEGG orthologs, so not all of it need apply to this organism.
Class: Cellular Processes > Cellular community - prokaryotes

[Interactions and regulation (reference wiring, genes placed by orthology)]
  PVE73_24985 [qseC] activates PVE73_24990 [qseB] by phosphorylation.
  PVE73_15495 [cinI] is linked to PVE73_15485 [cinR] and PVE73_15010 [bisR] via N-(3-Hydroxy-7-cis-tetradecenoyl)homoserine lactone.
  PVE73_15485 [cinR] induces expression of PVE73_15495 [cinI].
  PVE73_15010 [bisR] induces expression of PVE73_26095 [traR].
  PVE73_15010 [bisR] represses expression of PVE73_15495 [cinI].
  PVE73_26095 [traR] induces expression of trbB group (trbB, trbE, trbJ, trbL, trbF, trbG, trbH, trbI, PVE73_11615 [trbC], PVE73_21020 [trbC], PVE73_24810 [trbC], PVE73_26140 [trbC], PVE73_11610 [trbD], PVE73_21025 [trbD], PVE73_24815 [trbD], PVE73_26135 [trbD], PVE73_26130 [trbE], PVE73_26115 [trbF], PVE73_11575 [trbI], PVE73_21060 [trbI], PVE73_24850 [trbI]).
  PVE73_26090 [traM] inhibits PVE73_26095 [traR].
  PVE73_26095 [traR] induces expression of PVE73_26090 [traM].

[Genes]
  hfq (PVE73_13595): RNA chaperone Hfq [K03666]
  PVE73_11910: 3-deoxy-7-phosphoheptulonate synthase class II [K01626; EC 2.5.1.54]
  PVE73_10950: PhzF family phenazine biosynthesis protein [K06998; EC 5.3.3.17]
  PVE73_24985: sensor histidine kinase N-terminal domain-containing protein [K07645; EC 2.7.13.3]
  PVE73_24990: response regulator transcription factor [K07666]
  PVE73_18340: ABC transporter permease [K10556]
  PVE73_15495: acyl-homoserine-lactone synthase [K20248; EC 2.3.1.184]
  PVE73_15485: LuxR family transcriptional regulator [K20252]
  PVE73_15010: LuxR family transcriptional regulator [K20253]
  PVE73_26095: autoinducer binding domain-containing protein [K19732]
  trbB (PVE73_11620): P-type conjugative transfer ATPase TrbB [K20527; EC 7.4.2.8]
  trbB (PVE73_21015): P-type conjugative transfer ATPase TrbB [K20527; EC 7.4.2.8]
  trbB (PVE73_24805): P-type conjugative transfer ATPase TrbB [K20527; EC 7.4.2.8]
  trbB (PVE73_26145): P-type conjugative transfer ATPase TrbB [K20527; EC 7.4.2.8]
  PVE73_11615: TrbC/VirB2 family protein [K20528]
  PVE73_21020: TrbC/VirB2 family protein [K20528]
  PVE73_24810: TrbC/VirB2 family protein [K20528]
  PVE73_26140: TrbC/VirB2 family protein [K20528]
  PVE73_11610: VirB3 family type IV secretion system protein [K20529]
  PVE73_21025: VirB3 family type IV secretion system protein [K20529]
  PVE73_24815: VirB3 family type IV secretion system protein [K20529]
  PVE73_26135: conjugal transfer protein TrbD [K20529]
  trbE (PVE73_11605): conjugal transfer protein TrbE [K20530; EC 7.4.2.8]
  trbE (PVE73_21030): conjugal transfer protein TrbE [K20530; EC 7.4.2.8]
  trbE (PVE73_24820): conjugal transfer protein TrbE [K20530; EC 7.4.2.8]
  PVE73_26130: conjugal transfer protein TrbE [K20530; EC 7.4.2.8]
  trbJ (PVE73_11600): P-type conjugative transfer protein TrbJ [K20266]
  trbJ (PVE73_21035): P-type conjugative transfer protein TrbJ [K20266]
  trbJ (PVE73_24825): P-type conjugative transfer protein TrbJ [K20266]
  trbJ (PVE73_26125): P-type conjugative transfer protein TrbJ [K20266]
  trbL (PVE73_11590): P-type conjugative transfer protein TrbL [K07344]
  trbL (PVE73_21045): P-type conjugative transfer protein TrbL [K07344]
  trbL (PVE73_24835): P-type conjugative transfer protein TrbL [K07344]
  trbL (PVE73_26120): P-type conjugative transfer protein TrbL [K07344]
  trbF (PVE73_11585): conjugal transfer protein TrbF [K20531]
  trbF (PVE73_21050): conjugal transfer protein TrbF [K20531]
  trbF (PVE73_24840): conjugal transfer protein TrbF [K20531]
  PVE73_26115: conjugal transfer protein TrbF [K20531]
  trbG (PVE73_11580): P-type conjugative transfer protein TrbG [K20532]
  trbG (PVE73_21055): P-type conjugative transfer protein TrbG [K20532]
  trbG (PVE73_24845): P-type conjugative transfer protein TrbG [K20532]
  trbG (PVE73_26110): P-type conjugative transfer protein TrbG [K20532]
  trbH (PVE73_26105): conjugal transfer protein TrbH [K20267]
  PVE73_11575: TrbI/VirB10 family protein [K20533]
  PVE73_21060: TrbI/VirB10 family protein [K20533]
  PVE73_24850: TrbI/VirB10 family protein [K20533]
  trbI (PVE73_26100): IncP-type conjugal transfer protein TrbI [K20533]
  PVE73_26090: transcriptional repressor TraM [K20272]
  PVE73_06580: ABC transporter substrate-binding protein [K02055]
  PVE73_09625: extracellular solute-binding protein [K02055]
  PVE73_12555: ABC transporter substrate-binding protein [K02055]
  PVE73_13765: extracellular solute-binding protein [K02055]
  PVE73_23045: substrate-binding domain-containing protein [K02055]
  PVE73_01375: extracellular solute-binding protein [K02055]
  PVE73_06570: ABC transporter permease [K02053]
  PVE73_09620: ABC transporter permease subunit [K02053]
  PVE73_23035: ABC transporter permease [K02053]
  PVE73_01380: ABC transporter permease subunit [K02053]
  PVE73_06575: ABC transporter permease [K02054]
  PVE73_12565: ABC transporter permease [K02054]
  PVE73_23040: ABC transporter permease [K02054]
  PVE73_06565: ABC transporter ATP-binding protein [K02052]
  PVE73_09615: ABC transporter ATP-binding protein [K02052]
  PVE73_09690: ABC transporter ATP-binding protein [K02052]
  PVE73_12560: ABC transporter ATP-binding protein [K02052]
  PVE73_23060: ABC transporter ATP-binding protein [K02052]
  PVE73_01370: ABC transporter ATP-binding protein [K02052]
  PVE73_05435: ABC transporter substrate-binding protein [K01999]
  PVE73_06735: ABC transporter substrate-binding protein [K01999]
  PVE73_07055: branched-chain amino acid ABC transporter substrate-binding protein [K01999]
  PVE73_09165: amino acid ABC transporter substrate-binding protein [K01999]
  PVE73_12170: ABC transporter substrate-binding protein [K01999]
  PVE73_12410: branched-chain amino acid ABC transporter substrate-binding protein [K01999]
  PVE73_15305: ABC transporter substrate-binding protein [K01999]
  PVE73_18525: ABC transporter substrate-binding protein [K01999]
  PVE73_18555: ABC transporter substrate-binding protein [K01999]
  PVE73_21570: ABC transporter substrate-binding protein [K01999]
  PVE73_01235: ABC transporter substrate-binding protein [K01999]
  PVE73_01785: branched-chain amino acid ABC transporter substrate-binding protein [K01999]
  PVE73_02145: amino acid ABC transporter substrate-binding protein [K01999]
  PVE73_05440: branched-chain amino acid ABC transporter permease [K01997]
  PVE73_06740: branched-chain amino acid ABC transporter permease [K01997]
  PVE73_07050: branched-chain amino acid ABC transporter permease [K01997]
  PVE73_09160: branched-chain amino acid ABC transporter permease [K01997]
  PVE73_12185: branched-chain amino acid ABC transporter permease [K01997]
  PVE73_15310: branched-chain amino acid ABC transporter permease [K01997]
  PVE73_18520: branched-chain amino acid ABC transporter permease [K01997]
  PVE73_18540: branched-chain amino acid ABC transporter permease [K01997]
  PVE73_21555: branched-chain amino acid ABC transporter permease [K01997]
  PVE73_01230: branched-chain amino acid ABC transporter permease [K01997]
  PVE73_01585: branched-chain amino acid ABC transporter permease [K01997]
  PVE73_01810: branched-chain amino acid ABC transporter permease LivH [K01997]
  PVE73_02160: branched-chain amino acid ABC transporter permease [K01997]
  PVE73_02165: branched-chain amino acid ABC transporter permease [K01998]
  PVE73_05445: branched-chain amino acid ABC transporter permease [K01998]
  PVE73_07045: branched-chain amino acid ABC transporter permease [K01998]
  PVE73_09155: branched-chain amino acid ABC transporter permease [K01998]
  PVE73_12190: branched-chain amino acid ABC transporter permease [K01998]
  PVE73_15315: branched-chain amino acid ABC transporter permease [K01998]
  PVE73_18515: branched-chain amino acid ABC transporter permease [K01998]
  PVE73_18545: branched-chain amino acid ABC transporter ATP-binding protein/permease [K01995]
  PVE73_21550: branched-chain amino acid ABC transporter permease [K01998]
  PVE73_01225: branched-chain amino acid ABC transporter permease [K01998]
  PVE73_01590: branched-chain amino acid ABC transporter permease [K01998]
  livM (PVE73_01805): high-affinity branched-chain amino acid ABC transporter permease LivM [K01998]
  PVE73_02170: ABC transporter ATP-binding protein [K01995]
  PVE73_05450: ABC transporter ATP-binding protein [K01995]
  PVE73_06750: ABC transporter ATP-binding protein [K01995]
  PVE73_07040: ABC transporter ATP-binding protein [K01995]
  PVE73_09150: ABC transporter ATP-binding protein [K01995]
  PVE73_12175: ABC transporter ATP-binding protein [K01995]
  PVE73_15320: ABC transporter ATP-binding protein [K01995]
  PVE73_18510: ABC transporter ATP-binding protein [K01995]
  PVE73_21565: ABC transporter ATP-binding protein [K01995]
  PVE73_01220: ABC transporter ATP-binding protein [K01995]
  PVE73_01600: ABC transporter ATP-binding protein [K01995]
  PVE73_01800: ABC transporter ATP-binding protein [K01995]
  PVE73_05455: ABC transporter ATP-binding protein [K01996]
  PVE73_06755: ABC transporter ATP-binding protein [K01996]
  PVE73_07035: ABC transporter ATP-binding protein [K01996]
  PVE73_09145: ABC transporter ATP-binding protein [K01996]
  PVE73_12180: ABC transporter ATP-binding protein [K01996]
  PVE73_15325: ABC transporter ATP-binding protein [K01996]
  PVE73_18505: ABC transporter ATP-binding protein [K01996]
  PVE73_18550: ABC transporter ATP-binding protein [K01996]
  PVE73_21560: ABC transporter ATP-binding protein [K01996]
  PVE73_01215: ABC transporter ATP-binding protein [K01996]
  PVE73_01595: ABC transporter ATP-binding protein [K01996]
  PVE73_01795: ABC transporter ATP-binding protein [K01996]
  PVE73_02140: ABC transporter ATP-binding protein [K01996]
  PVE73_00055: long-chain-fatty-acid--CoA ligase [K01897; EC 6.2.1.3]
  PVE73_01355: class I adenylate-forming enzyme family protein [K01897; EC 6.2.1.3]
  PVE73_01575: long-chain fatty acid--CoA ligase [K01897; EC 6.2.1.3]
  PVE73_06595: class I adenylate-forming enzyme family protein [K01897; EC 6.2.1.3]
  PVE73_25530: Fur family transcriptional regulator [K09823]
  ribD (PVE73_15185): bifunctional diaminohydroxyphosphoribosylaminopyrimidine deaminase/5-amino-6-(5-phosphoribosylamino)uracil reductase RibD [K11752; EC 3.5.4.26, 1.1.1.193]
  PVE73_26085: acyl-homoserine-lactone synthase [K22968; EC 2.3.1.184]
  PVE73_24190: peptide ABC transporter substrate-binding protein [K15580]
  oppB (PVE73_24185): oligopeptide ABC transporter permease OppB [K15581]
  PVE73_24180: ABC transporter permease subunit [K15582]
  PVE73_18190: ABC transporter ATP-binding protein [K15583]
  PVE73_22905: ABC transporter ATP-binding protein [K15583]
  PVE73_24175: ABC transporter ATP-binding protein [K10823]
  PVE73_18195: ATP-binding cassette domain-containing protein [K10823]
  PVE73_05690: ABC transporter substrate-binding protein [K02035]
  PVE73_06875: ABC transporter substrate-binding protein [K02035]
  PVE73_08445: ABC transporter substrate-binding protein [K02035]
  PVE73_08790: ABC transporter substrate-binding protein [K02035]
  PVE73_08845: ABC transporter substrate-binding protein [K02035]
  PVE73_09275: ABC transporter substrate-binding protein [K02035]
  PVE73_10105: ABC transporter substrate-binding protein [K02035]
  PVE73_10170: ABC transporter substrate-binding protein [K02035]
  PVE73_10225: ABC transporter substrate-binding protein [K02035]
  PVE73_10315: ABC transporter substrate-binding protein [K02035]
  PVE73_11175: ABC transporter substrate-binding protein [K02035]
  PVE73_13150: extracellular solute-binding protein [K02035]
  PVE73_18200: ABC transporter substrate-binding protein [K02035]
  PVE73_19335: ABC transporter substrate-binding protein [K02035]
  PVE73_20080: ABC transporter substrate-binding protein [K02035]
  PVE73_20220: ABC transporter substrate-binding protein [K02035]
  PVE73_21745: ABC transporter substrate-binding protein [K02035]
  PVE73_21800: ABC transporter substrate-binding protein [K02035]
  PVE73_22825: ABC transporter substrate-binding protein [K02035]
  PVE73_22920: ABC transporter substrate-binding protein [K02035]
  PVE73_23000: ABC transporter substrate-binding protein [K02035]
  PVE73_23010: ABC transporter substrate-binding protein [K02035]
  PVE73_23785: ABC transporter substrate-binding protein [K02035]
  PVE73_24220: ABC transporter substrate-binding protein [K02035]
  PVE73_24440: ABC transporter substrate-binding protein [K02035]
  PVE73_25345: ABC transporter substrate-binding protein [K02035]
  PVE73_27415: ABC transporter substrate-binding protein [K02035]
  PVE73_01510: ABC transporter substrate-binding protein [K02035]
  PVE73_03910: ABC transporter permease [K02033]
  PVE73_05695: ABC transporter permease [K02033]
  PVE73_06880: ABC transporter permease [K02033]
  PVE73_08440: ABC transporter permease [K02033]
  PVE73_08795: ABC transporter permease [K02033]
  PVE73_09210: ABC transporter permease [K02033]
  PVE73_09270: ABC transporter permease [K02033]
  PVE73_10110: ABC transporter permease [K02033]
  PVE73_10165: ABC transporter permease [K02033]
  PVE73_10230: ABC transporter permease [K02033]
  PVE73_10320: ABC transporter permease [K02033]
  PVE73_11170: ABC transporter permease [K02033]
  PVE73_18180: ABC transporter permease [K02033]
  PVE73_19330: ABC transporter permease [K02033]
  PVE73_20075: ABC transporter permease [K02033]
  PVE73_20235: ABC transporter permease [K02033]
  PVE73_21765: ABC transporter permease [K02033]
  PVE73_21785: ABC transporter permease [K02033]
  PVE73_22820: ABC transporter permease [K02033]
  PVE73_22915: ABC transporter permease [K02033]
  PVE73_22995: ABC transporter permease [K02033]
  PVE73_23770: ABC transporter permease [K02033]
  PVE73_24225: ABC transporter permease [K02033]
  PVE73_24435: ABC transporter permease [K02033]
  PVE73_25330: ABC transporter permease [K02033]
  PVE73_01515: ABC transporter permease [K02033]
  PVE73_03915: ABC transporter permease [K02034]
  PVE73_05700: ABC transporter permease [K02034]
  PVE73_06885: ABC transporter permease [K02034]
  PVE73_08435: ABC transporter permease [K02034]
  PVE73_08800: ABC transporter permease [K02034]
  PVE73_08835: ABC transporter permease [K02034]
  PVE73_09215: ABC transporter permease [K02034]
  PVE73_09265: ABC transporter permease [K02034]
  PVE73_10115: ABC transporter permease [K02034]
  PVE73_10160: ABC transporter permease [K02034]
  PVE73_10235: ABC transporter permease [K02034]
  PVE73_10325: ABC transporter permease [K02034]
  PVE73_11165: ABC transporter permease [K02034]
  PVE73_18185: ABC transporter permease [K02034]
  PVE73_19325: dipeptide/oligopeptide/nickel ABC transporter permease/ATP-binding protein [K02031]
  PVE73_20070: ABC transporter permease [K02034]
  PVE73_20240: ABC transporter permease [K02034]
  PVE73_21770: ABC transporter permease [K02034]
  PVE73_21780: ABC transporter permease [K02034]
  PVE73_22815: ABC transporter permease [K02034]
  PVE73_22910: ABC transporter permease [K02034]
  PVE73_22990: ABC transporter permease [K02034]
  PVE73_23765: ABC transporter permease [K02034]
  PVE73_24230: ABC transporter permease [K02034]
  PVE73_24430: ABC transporter permease [K02034]
  PVE73_25325: ABC transporter permease [K02034]
  PVE73_01520: ABC transporter permease [K02034]
  PVE73_03920: ABC transporter ATP-binding protein [K02031]
  PVE73_05705: ABC transporter ATP-binding protein [K02031]
  PVE73_06890: ABC transporter ATP-binding protein [K02031]
  PVE73_08430: ABC transporter ATP-binding protein [K02031]
  PVE73_08805: ABC transporter ATP-binding protein [K02031]
  PVE73_08860: ABC transporter ATP-binding protein [K02031]
  PVE73_09220: ABC transporter ATP-binding protein [K02031]
  PVE73_09260: ABC transporter ATP-binding protein [K02031]
  PVE73_10120: ABC transporter ATP-binding protein [K02031]
  PVE73_10155: ABC transporter ATP-binding protein [K02031]
  PVE73_10255: ABC transporter ATP-binding protein [K02031]
  PVE73_10330: ABC transporter ATP-binding protein [K02031]
  PVE73_11160: dipeptide ABC transporter ATP-binding protein [K02031]
  PVE73_20065: ABC transporter ATP-binding protein [K02031]
  PVE73_20225: ABC transporter ATP-binding protein [K02031]
  PVE73_21750: ABC transporter ATP-binding protein [K02031]
  PVE73_21795: ABC transporter ATP-binding protein [K02031]
  PVE73_22805: ABC transporter ATP-binding protein [K02031]
  PVE73_22970: ABC transporter ATP-binding protein [K02031]
  PVE73_23760: ABC transporter ATP-binding protein [K02031]
  PVE73_24235: ABC transporter ATP-binding protein [K02031]
  PVE73_24425: ABC transporter ATP-binding protein [K02031]
  PVE73_25320: ABC transporter ATP-binding protein [K02031]
  PVE73_27390: ABC transporter ATP-binding protein [K02031]
  PVE73_01525: ABC transporter ATP-binding protein [K02031]
  PVE73_03925: ATP-binding cassette domain-containing protein [K02032]
  PVE73_05710: ATP-binding cassette domain-containing protein [K02032]
  PVE73_08425: ABC transporter ATP-binding protein [K02032]
  PVE73_08810: ATP-binding cassette domain-containing protein [K02032]
  PVE73_09255: ABC transporter ATP-binding protein [K02032]
  PVE73_20060: ABC transporter ATP-binding protein [K02032]
  PVE73_20230: dipeptide ABC transporter ATP-binding protein [K02032]
  PVE73_21755: ATP-binding cassette domain-containing protein [K02032]
  PVE73_21790: ATP-binding cassette domain-containing protein [K02032]
  PVE73_22800: ABC transporter ATP-binding protein [K02032]
  PVE73_22900: ABC transporter ATP-binding protein [K02032]
  PVE73_22965: ATP-binding cassette domain-containing protein [K02032]
  PVE73_23755: ATP-binding cassette domain-containing protein [K02032]
  PVE73_24240: dipeptide ABC transporter ATP-binding protein [K02032]
  PVE73_24420: ATP-binding cassette domain-containing protein [K02032]
  PVE73_27385: dipeptide ABC transporter ATP-binding protein [K02032]
  PVE73_02380: tagatose 1,6-diphosphate aldolase [K01635; EC 4.1.2.40]
  PVE73_06495: tagatose-bisphosphate aldolase [K01635; EC 4.1.2.40]
  yidC (PVE73_20650): membrane protein insertase YidC [K03217]
  secDF (PVE73_14390): protein translocase subunit SecDF [K12257]
  secE (PVE73_14525): preprotein translocase subunit SecE [K03073]
  secG (PVE73_13480): preprotein translocase subunit SecG [K03075]
  secY (PVE73_13370): preprotein translocase subunit SecY [K03076]
  yajC (PVE73_14395): preprotein translocase subunit YajC [K03210]
  secA (PVE73_23730): preprotein translocase subunit SecA [K03070; EC 7.4.2.8]
  ftsY (PVE73_02675): signal recognition particle-docking protein FtsY [K03110]
  secB (PVE73_01120): protein-export chaperone SecB [K03071]
  ffh (PVE73_01720): signal recognition particle protein [K03106; EC 3.6.5.4]
